Glycolysis / Gluconeogenesis - Adhaeribacter swui
KEGG pathway aswu00010
Organism: Adhaeribacter swui (Prokaryotes > Bacteria > Bacteroidota > Adhaeribacter)
Projected from a reference pathway through KEGG orthologs, so not all of it need apply to this organism.
Class: Metabolism > Carbohydrate metabolism

Glycolysis is the process of converting glucose into pyruvate and generating small amounts of ATP (energy) and NADH (reducing power). It is a central pathway that produces important precursor metabolites: six-carbon compounds of glucose-6P and fructose-6P and three-carbon compounds of glycerone-P, glyceraldehyde-3P, glycerate-3P, phosphoenolpyruvate, and pyruvate. Acetyl-CoA, another important precursor metabolite, is produced by oxidative decarboxylation of pyruvate. When the enzyme genes of this pathway are examined in completely sequenced genomes, the reaction steps of three-carbon compounds from glycerone-P to pyruvate form a conserved core module, which is found in almost all organisms and which sometimes contains operon structures in bacterial genomes. Gluconeogenesis is a synthesis pathway of glucose from noncarbohydrate precursors. It is essentially a reversal of glycolysis with minor variations of alternative paths.

## Glycolysis (Embden-Meyerhof pathway), glucose => pyruvate (module M00001, complete in this genome)
1. alpha-D-Glucose => alpha-D-Glucose 6-phosphate. ATP + alpha-D-Glucose <=> ADP + alpha-D-Glucose 6-phosphate (R01786, EC 2.7.1.2). Catalysed by glucokinase: HUW51_17940. Alternatively: Polyphosphate + alpha-D-Glucose <=> Polyphosphate + alpha-D-Glucose 6-phosphate (R02189, EC 2.7.1.63). Catalysed by polyphosphate glucokinase: HUW51_17305.
2. alpha-D-Glucose 6-phosphate <=> D-Fructose 6-phosphate (R13199, EC 5.3.1.9). Catalysed by glucose-6-phosphate isomerase: pgi (HUW51_06690).
3. D-Fructose 6-phosphate => D-Fructose 1,6-bisphosphate. ATP + D-Fructose 6-phosphate <=> ADP + D-Fructose 1,6-bisphosphate (R00756, EC 2.7.1.11). Catalysed by 6-phosphofructokinase 1: pfkA (HUW51_12985); 6-phosphofructokinase 2: HUW51_22840.
4. D-Fructose 1,6-bisphosphate <=> Glycerone phosphate + D-Glyceraldehyde 3-phosphate (R01068, EC 4.1.2.13). Catalysed by fructose-bisphosphate aldolase, class II: fbaA (HUW51_03470).
5. Glycerone phosphate <=> D-Glyceraldehyde 3-phosphate. D-Glyceraldehyde 3-phosphate <=> Glycerone phosphate (R01015, EC 5.3.1.1). Catalysed by triosephosphate isomerase (TIM): HUW51_04505.
6. D-Glyceraldehyde 3-phosphate <=> 3-Phospho-D-glyceroyl phosphate. D-Glyceraldehyde 3-phosphate + Orthophosphate + NAD+ <=> 3-Phospho-D-glyceroyl phosphate + NADH + H+ (R01061, EC 1.2.1.12). Catalysed by glyceraldehyde 3-phosphate dehydrogenase (phosphorylating): gap (HUW51_01285).
7. 3-Phospho-D-glyceroyl phosphate <=> 3-Phospho-D-glycerate. ATP + 3-Phospho-D-glycerate <=> ADP + 3-Phospho-D-glyceroyl phosphate (R01512, EC 2.7.2.3). Catalysed by phosphoglycerate kinase: HUW51_23300.
8. 3-Phospho-D-glycerate <=> 2-Phospho-D-glycerate. 2-Phospho-D-glycerate <=> 3-Phospho-D-glycerate (R01518, EC 5.4.2.11, 5.4.2.12). Catalysed by 2,3-bisphosphoglycerate-dependent phosphoglycerate mutase: HUW51_02180; 2,3-bisphosphoglycerate-independent phosphoglycerate mutase: HUW51_08550.
9. 2-Phospho-D-glycerate <=> Phosphoenolpyruvate. 2-Phospho-D-glycerate <=> Phosphoenolpyruvate + H2O (R00658, EC 4.2.1.11). Catalysed by enolase 1/2/3: eno (HUW51_00115), eno (HUW51_03180).
10. Phosphoenolpyruvate => Pyruvate. ATP + Pyruvate <=> ADP + Phosphoenolpyruvate (R00200, EC 2.7.1.40). Catalysed by pyruvate kinase: pyk (HUW51_23685).

## Pyruvate oxidation, pyruvate => acetyl-CoA (module M00307, complete in this genome)
1. Pyruvate + Thiamin diphosphate => 2-(alpha-Hydroxyethyl)thiamine diphosphate. Pyruvate + Thiamin diphosphate <=> 2-(alpha-Hydroxyethyl)thiamine diphosphate + CO2 (R00014, EC 1.2.4.1). Catalysed by pyruvate dehydrogenase E1 component subunit alpha: pdhA (HUW51_07345); pyruvate dehydrogenase E1 component subunit beta: HUW51_20570.
2. 2-(alpha-Hydroxyethyl)thiamine diphosphate + Enzyme N6-(lipoyl)lysine <=> [Dihydrolipoyllysine-residue acetyltransferase] S-acetyldihydrolipoyllysine + Thiamin diphosphate (R03270, EC 1.2.4.1). Catalysed by pyruvate dehydrogenase E1 component subunit alpha: pdhA; pyruvate dehydrogenase E1 component subunit beta: HUW51_20570.
3. [Dihydrolipoyllysine-residue acetyltransferase] S-acetyldihydrolipoyllysine <=> Acetyl-CoA + Enzyme N6-(dihydrolipoyl)lysine. Acetyl-CoA + Enzyme N6-(dihydrolipoyl)lysine <=> CoA + [Dihydrolipoyllysine-residue acetyltransferase] S-acetyldihydrolipoyllysine (R02569, EC 2.3.1.12). Catalysed by pyruvate dehydrogenase E2 component (dihydrolipoyllysine-residue acetyltransferase): HUW51_18015.
- Alternative to steps 1-3: Pyruvate => Acetyl-CoA. Pyruvate + CoA + NAD+ <=> Acetyl-CoA + CO2 + NADH + H+ (R00209, EC 1.2.1.104). Catalysed by pyruvate dehydrogenase E1 component subunit alpha: pdhA; pyruvate dehydrogenase E1 component subunit beta: HUW51_20570; dihydrolipoyl dehydrogenase: lpdA (HUW51_02295), lpdA (HUW51_12785); pyruvate dehydrogenase E2 component (dihydrolipoyllysine-residue acetyltransferase): HUW51_18015.
4. Enzyme N6-(dihydrolipoyl)lysine <=> Enzyme N6-(lipoyl)lysine. Enzyme N6-(dihydrolipoyl)lysine + NAD+ <=> Enzyme N6-(lipoyl)lysine + NADH + H+ (R07618, EC 1.8.1.4). Catalysed by dihydrolipoyl dehydrogenase: lpdA.

## Further reactions
- alpha-D-Glucose <=> beta-D-Glucose (R01602, EC 5.1.3.3). Catalysed by aldose 1-epimerase: HUW51_06920, HUW51_13745, HUW51_13960, HUW51_15225, HUW51_23145.
- beta-D-Glucose => beta-D-Glucose 6-phosphate. ATP + beta-D-Glucose <=> ADP + beta-D-Glucose 6-phosphate (R01600, EC 2.7.1.2). Catalysed by glucokinase: HUW51_17940.
- beta-D-Glucose => beta-D-Glucose 6-phosphate. Polyphosphate + beta-D-Glucose <=> Polyphosphate + beta-D-Glucose 6-phosphate (R02187, EC 2.7.1.63). Catalysed by polyphosphate glucokinase: HUW51_17305.
- alpha-D-Glucose 6-phosphate <=> beta-D-Glucose 6-phosphate (R02739, EC 5.3.1.9). Catalysed by glucose-6-phosphate isomerase: pgi.
- alpha-D-Glucose 6-phosphate <=> beta-D-Fructose 6-phosphate (R02740, EC 5.3.1.9). Catalysed by glucose-6-phosphate isomerase: pgi.
- Acetate => Acetyl-CoA. ATP + Acetate + CoA <=> AMP + Diphosphate + Acetyl-CoA (R00235, EC 6.2.1.1). Catalysed by acetyl-CoA synthetase: acs (HUW51_19920).
- Ethanol <=> Acetaldehyde. Ethanol + NADP+ <=> Acetaldehyde + NADPH + H+ (R00746, EC 1.1.1.2). Catalysed by alcohol dehydrogenase (NADP+): HUW51_00315, HUW51_13980.
- D-Glucose 1-phosphate => alpha-D-Glucose. D-Glucose 1-phosphate + H2O <=> alpha-D-Glucose + Orthophosphate (R00947, EC 3.1.3.10). Catalysed by glucose-1-phosphatase: HUW51_13130.
- D-Glucose 1-phosphate <=> alpha-D-Glucose 6-phosphate (R00959, EC 5.4.2.2). Catalysed by phosphoglucomutase: HUW51_24075.

## Compounds on the reference map, across all species
Pyruvate; Acetyl-CoA; D-Glucose; Acetate; Oxaloacetate; Thiamin diphosphate; Phosphoenolpyruvate; Acetaldehyde; D-Fructose 6-phosphate; D-Glucose 1-phosphate; Glycerone phosphate; D-Glyceraldehyde 3-phosphate; (S)-Lactate; 3-Phospho-D-glycerate; beta-D-Glucose; 3-Phospho-D-glyceroyl phosphate; alpha-D-Glucose; D-Fructose 1,6-bisphosphate; Ethanol; 2-Phospho-D-glycerate; alpha-D-Glucose 6-phosphate; 2,3-Bisphospho-D-glycerate; beta-D-Glucose 6-phosphate; Salicin; 2-(alpha-Hydroxyethyl)thiamine diphosphate; Arbutin; Arbutin 6-phosphate; Salicin 6-phosphate; Enzyme N6-(lipoyl)lysine; Enzyme N6-(dihydrolipoyl)lysine; [Dihydrolipoyllysine-residue acetyltransferase] S-acetyldihydrolipoyllysine

## Modules complete in this genome
- Glycolysis, core module involving three-carbon compounds (M00002)
- Glycolysis (Embden-Meyerhof pathway), glucose => pyruvate (M00001)
- Pyruvate oxidation, pyruvate => acetyl-CoA (M00307)

## Related pathways
- Citrate cycle (TCA cycle); Pentose phosphate pathway; Starch and sucrose metabolism; Pyruvate metabolism; Propanoate metabolism; Carbon fixation by Calvin cycle
